Organism: Naematelia encephala. Proteins placed by automatic annotation (unreviewed entries).

Sub-pathway: CDP-diacylglycerol from sn-glycerol 3-phosphate
Step 3 of 3: phosphatidate cytidylyltransferase (EC 2.7.7.41). Genes: BCR39DRAFT_537154 (A0A1Y2AZ88)
  a 1,2-diacyl-sn-glycero-3-phosphate + CTP + H(+) = a CDP-1,2-diacyl-sn-glycerol + diphosphate [RHEA:16229]

Not placed at a step:
Other members. Genes: BCR39DRAFT_558655 (A0A1Y2B6R6)

Pathway: CDP-diacylglycerol biosynthesis (phospholipid metabolism) in Naematelia encephala.
